Organism: Hordeum vulgare
Source: MapMan bin assignment (PLAZA 5.0)

Genes assigned to this bin (1):
- Horvu_MOREX_4H01G397200

MapMan bin: Phytohormone action > signalling peptides > NCRP (non-cysteine-rich-peptide) category > CIF-peptide activity > TWS-precursor polypeptide (TWS1)
Identifier: 11.10.1.4.1
Parent bin: Phytohormone action > signalling peptides > NCRP (non-cysteine-rich-peptide) category > CIF-peptide activity
